One subsystem of Minicystis-rosea (paromita98/RECONSTRUCTION-OF-GENOME-SCALE-METABOLIC-MODEL), a genome-scale metabolic model of Minicystis rosea: 18 reactions and 1 gene.

- H2O + Lecithin ⇌ Choline + 1,2-diacyl-sn-glycerol 3-phosphate in the cytosol. Phosphatidylcholine phosphatidohydrolase (EC 3.1.4.4), no gene assigned.
- ATP + 1,2-Diacyl-sn-glycerol ⇌ ADP + 1,2-diacyl-sn-glycerol 3-phosphate in the cytosol. ATP:1,2-diacylglycerol 3-phosphotransferase (EC 2.7.1.107), no gene assigned.
- H+ + H2O + Phosphatidylethanolamine → Aminoethanol + 1,2-diacyl-sn-glycerol 3-phosphate in the cytosol. Phosphatidylethanolamine phosphatidohydrolase (EC 3.1.4.4), no gene assigned.
- H2O + Phosphatidylinositol-4,5-bisphosphate → 1,2-Diacyl-sn-glycerol + Ins(1,4,5)P3 in the cytosol. 1-Phosphatidyl-1D-myo-inositol-4,5-bisphosphate inositoltrisphosphohydrolase (EC 3.1.4.11), encoded by NZ_CP016211_1_13582322_13583227.
- H+ + H2O + Plasmenylethanolamine → Aminoethanol + 2-Acyl-1-(1-alkenyl)-sn-glycero-3-phosphate in the cytosol. rxn07262 (EC 3.1.4.4), no gene assigned.
- ATP + 1,2-Diacyl-sn-glycerol didodecanoyl → ADP + 1,2-didodecanoyl-sn-glycerol 3-phosphate in the cytosol. diacylglycerol kinase (n-C12:0) (EC 2.7.1.107), no gene assigned.
- ATP + 1,2-Diacyl-sn-glycerol ditetradecanoyl → ADP + 1,2-ditetradecanoyl-sn-glycerol 3-phosphate in the cytosol. diacylglycerol kinase (n-C14:0) (EC 2.7.1.107), no gene assigned.
- ATP + 1,2-Diacyl-sn-glycerol ditetradec-7-enoyl → ADP + 1,2-ditetradec-7-enoyl-sn-glycerol 3-phosphate in the cytosol. diacylglycerol kinase (n-C14:1) (EC 2.7.1.107), no gene assigned.
- ATP + 1,2-Diacyl-sn-glycerol dihexadecanoyl → ADP + 1,2-dihexadecanoyl-sn-glycerol 3-phosphate in the cytosol. diacylglycerol kinase (n-C16:0) (EC 2.7.1.107), no gene assigned.
- ATP + 1,2-Diacyl-sn-glycerol dihexadec-9-enoyl → ADP + 1,2-dihexadec-9-enoyl-sn-glycerol 3-phosphate in the cytosol. diacylglycerol kinase (n-C16:1) (EC 2.7.1.107), no gene assigned.
- ATP + 1,2-Diacyl-sn-glycerol dioctadecanoyl → ADP + 1,2-dioctadecanoyl-sn-glycerol 3-phosphate in the cytosol. diacylglycerol kinase (n-C18:0) (EC 2.7.1.107), no gene assigned.
- ATP + 1,2-Diacyl-sn-glycerol dioctadec-11-enoyl → ADP + 1,2-dioctadec-11-enoyl-sn-glycerol 3-phosphate in the cytosol. diacylglycerol kinase (n-C18:1) (EC 2.7.1.107), no gene assigned.
- ATP + 1,2-Diisoheptadecanoyl-sn-glycerol → ADP + 1,2-diisoheptadecanoyl-sn-glycerol 3-phosphate in the cytosol. isoheptadecanoyl-Diacylglycerol kinase (EC 2.7.1.107), no gene assigned.
- ATP + 1,2-Dianteisoheptadecanoyl-sn-glycerol → ADP + 1,2-dianteisoheptadecanoyl-sn-glycerol 3-phosphate in the cytosol. anteisoheptadecanoyl-Diacylglycerol kinase (EC 2.7.1.107), no gene assigned.
- ATP + 1,2-Diisotetradecanoyl-sn-glycerol → ADP + 1,2-diisotetradecanoyl-sn-glycerol 3-phosphate in the cytosol. isotetradecanoyl-Diacylglycerol kinase (EC 2.7.1.107), no gene assigned.
- ATP + 1,2-Diisopentadecanoyl-sn-glycerol → ADP + 1,2-diisopentadecanoyl-sn-glycerol 3-phosphate in the cytosol. isopentadecanoyl-Diacylglycerol kinase (EC 2.7.1.107), no gene assigned.
- ATP + 1,2-Dianteisopentadecanoyl-sn-glycerol → ADP + 1,2-dianteisopentadecanoyl-sn-glycerol 3-phosphate in the cytosol. anteisopentadecanoyl-Diacylglycerol kinase (EC 2.7.1.107), no gene assigned.
- ATP + 1,2-Diisohexadecanoyl-sn-glycerol → ADP + 1,2-diisohexadecanoyl-sn-glycerol 3-phosphate in the cytosol. isohexadecanoyl-Diacylglycerol kinase (EC 2.7.1.107), no gene assigned.

Subsystem: phosphatidate metabolism, as a signaling molecule